Cell cycle organisation > mitosis and meiosis > sister chromatid separation > spindle assembly checkpoint machinery > checkpoint protein (MAD2)
Triticum turgidum, MapMan bin assignment (PLAZA 5.0)

Identifier: 13.3.4.5.4
Parent bin: Cell cycle organisation > mitosis and meiosis > sister chromatid separation > spindle assembly checkpoint machinery

Genes assigned to this bin (2):
- TRITD2Av1G207840
- TRITD2Bv1G172200
